# External stimuli response > symbiont > lipid biosynthesis > palmitoyl-ACP thioesterase (FatM)

Organism: Triticum turgidum
Source: MapMan bin assignment (PLAZA 5.0)

Genes assigned to this bin (1):
- TRITD2Av1G286250

Identifier: 26.10.3.1
Parent bin: External stimuli response > symbiont > lipid biosynthesis
